EMBL GEMs Thalassobius maritimus DSM 28223: Oxidative Phosphorylation
Organism: Thalassobius maritimus DSM 28223
16 reactions and 21 genes.
The model file names no subsystems; reactions are grouped by the subsystem or pathway that their identifiers have in BiGG, VMH, KEGG or MetaCyc, so a group may be only a fragment of its pathway.

1. Glycerol-3-phosphate dehydrogenase (ubiquinone-8) (G3PD5)
   Glycerol 3-phosphate + Ubiquinone-8 → Dihydroxyacetone phosphate + Ubiquinol-8  (cytosol)
   Genes: WP_072794061.1

2. Glucose dehydrogenase (ubiquinone-8 as acceptor) (periplasm) (GLCDpp)
   Ubiquinone-8 [cytosol] + D-Glucose [periplasm] + H2O [periplasm] → Ubiquinol-8 [cytosol] + D-Gluconate [periplasm] + H+ [periplasm]
   Genes: WP_072789774.1

3. D-lactate dehydrogenase (LDH_D2)
   D-Lactate + Ubiquinone-8 → Pyruvate + Ubiquinol-8  (cytosol)
   Genes: WP_072794117.1

4. L-Lactate dehydrogenase (ubiquinone) (L_LACD2), EC 1.1.2.3
   L-Lactate + Ubiquinone-8 → Pyruvate + Ubiquinol-8  (cytosol)
   Genes: WP_072791883.1 or WP_084604680.1

5. L-Lactate dehydrogenase (menaquinone) (L_LACD3), EC 1.1.2.3
   L-Lactate + Menaquinone 8 → Menaquinol 8 + Pyruvate  (cytosol)
   Genes: WP_072791883.1 or WP_084604680.1

6. NADH dehydrogenase (menaquinone-8 & 0 protons) (NADH10)
   H+ + Menaquinone 8 + NADH → Menaquinol 8 + NAD+  (cytosol)
   Genes: WP_072794027.1

7. NADPH Quinone Reductase (Ubiquinone-8) (NADPHQR2)
   H+ + NADPH + Ubiquinone-8 → NADP+ + Ubiquinol-8  (cytosol)
   Genes: WP_072790772.1

8. NADPH Quinone Reductase (Menaquinone-8) (NADPHQR3)
   H+ + Menaquinone 8 + NADPH → Menaquinol 8 + NADP+  (cytosol)
   Genes: WP_072794027.1

9. NAD transhydrogenase (NADTRHD), EC 1.6.1.3
   NAD+ + NADPH → NADH + NADP+  (cytosol)
   Genes: WP_072792201.1 or (WP_072794024.1 and WP_072794025.1)

10. Nitrite Reductase (NADH) (NTRIR2x), EC 1.7.1.4
   5 H+ + 3 NADH + Nitrite → 2 H2O + 3 NAD+ + Ammonium  (cytosol)
   Genes: WP_072792645.1 and WP_072792647.1

11. QRr
   H+ + NADPH + Ubiquinone → NADP+ + Ubiquinol  (cytosol)
   Genes: WP_072793084.1

12. NAD(P) transhydrogenase (THD2), EC 1.6.1.1
   NADH [cytosol] + NADP+ [cytosol] + 2 H+ [extracellular space] → 2 H+ [cytosol] + NAD+ [cytosol] + NADPH [cytosol]
   Genes: WP_072794024.1 and WP_072794025.1

13. NAD(P) transhydrogenase (periplasm) (THD2pp), EC 1.6.1.1
   NADH [cytosol] + NADP+ [cytosol] + 2 H+ [periplasm] → 2 H+ [cytosol] + NAD+ [cytosol] + NADPH [cytosol]
   Genes: WP_072794024.1 and WP_072794025.1

14. Thioredoxin reductase (NADPH) (TRDR), EC 1.8.1.9
   H+ + NADPH + Oxidized thioredoxin → NADP+ + Reduced thioredoxin  (cytosol)
   Genes: WP_072791407.1 or WP_072793170.1 or WP_072793401.1 or (WP_072791407.1 and WP_072792552.1) or (WP_072791407.1 and WP_072793401.1)

15. CYO1a
   2 H+ [cytosol] + 2 Ferricytochrome c [cytosol] + Ubiquinol [cytosol] → 2 H+ [extracellular space] + 2 Ferrocytochrome c C42H53FeN8O6S2 [cytosol] + Ubiquinone [cytosol]

16. CYO1b
   0.5 O2 + 2 Ferrocytochrome c C42H53FeN8O6S2 → H2O + 2 Ferricytochrome c  (cytosol)
   Genes: WP_072793547.1 and WP_072793954.1 and WP_072793955.1 and WP_072793956.1